A KEGG organism pathway
Organism: Corynebacterium pyruviciproducens (Prokaryotes > Bacteria > Actinomycetota > Corynebacterium)
Genes are placed on KEGG's reference pathway by orthology. The organism may not use every step.

Genes
rnc (CYJ47_04510): ribonuclease III [K03685; EC 3.1.26.3]
orn (CYJ47_02750): oligoribonuclease [K13288; EC 3.1.-.-]

This pathway is Ribosome biogenesis in eukaryotes - Corynebacterium pyruviciproducens.
KEGG pathway cpyr03008
Class: Genetic Information Processing > Translation
